Propanoate degradation in Mycobacterium stomatepiae

Class: Organic acid metabolism. Proteins placed by automatic annotation (unreviewed entries).

Member: aconitate hydratase (EC 4.2.1.3); 2-methylisocitrate dehydratase (EC 4.2.1.99). Genes: acn (MSTO_12320, A0A7I7Q4P4)
  citrate = D-threo-isocitrate [RHEA:10336]
  (2S,3R)-3-hydroxybutane-1,2,3-tricarboxylate = 2-methyl-cis-aconitate + H2O [RHEA:17941]
Member: methylisocitrate lyase (EC 4.1.3.30). Genes: prpB (MSTO_51760, A0A7I7QFI5)
  (2S,3R)-3-hydroxybutane-1,2,3-tricarboxylate = pyruvate + succinate [RHEA:16809]
Member: 2-methylisocitrate dehydratase (EC 4.2.1.99). Genes: leuC1 (MSTO_13350, A0A7I7Q435), leuC_1 (MSTO_18860, A0A7I7Q6D5)
  (2S,3R)-3-hydroxybutane-1,2,3-tricarboxylate = 2-methyl-cis-aconitate + H2O [RHEA:17941]
